Organism: Calamus simplicifolius
Source: MapMan bin assignment (PLAZA 5.0)

Genes assigned to this bin (2):
- CALSI_Maker00012822
- CALSI_Maker00013334

MapMan bin: Vesicle trafficking > post-Golgi trafficking > clathrin coated vesicle (CCV) machinery > AP-2 cargo adaptor complex > large subunit beta (AP1/2B)
Identifier: 22.3.1.3.2
Parent bin: Vesicle trafficking > post-Golgi trafficking > clathrin coated vesicle (CCV) machinery > AP-2 cargo adaptor complex
